A KEGG organism pathway
Organism: Limnobaculum parvum (Prokaryotes > Bacteria > Enterobacteria > Limnobaculum)
Projected from a reference pathway through KEGG orthologs, so not all of it need apply to this organism.

[Reaction sequence 1 (genes listed for only part of it)]
1) Malonyl-[acyl-carrier protein] => Malonyl-[acp] methyl ester. Reaction R09543. No gene is listed for this step.
2) Malonyl-[acp] methyl ester => 3-Ketoglutaryl-[acp] methyl ester. Malonyl-[acp] methyl ester + Malonyl-[acyl-carrier protein] <=> 3-Ketoglutaryl-[acp] methyl ester + CO2 + Acyl-carrier protein (R10115, EC 2.3.1.179, 2.3.1.41). Catalysed by 3-oxoacyl-[acyl-carrier-protein] synthase I: HYN51_04320, HYN51_10145; 3-oxoacyl-[acyl-carrier-protein] synthase II: HYN51_10130, HYN51_01855.
3) 3-Ketoglutaryl-[acp] methyl ester => 3-Hydroxyglutaryl-[acp] methyl ester. 3-Ketoglutaryl-[acp] methyl ester + NADPH + H+ <=> 3-Hydroxyglutaryl-[acp] methyl ester + NADP+ (R10116, EC 1.1.1.100). Catalysed by 3-oxoacyl-[acyl-carrier protein] reductase: HYN51_01290, HYN51_10135, HYN51_01865.
4) 3-Hydroxyglutaryl-[acp] methyl ester => Enoylglutaryl-[acp] methyl ester. 3-Hydroxyglutaryl-[acp] methyl ester <=> Enoylglutaryl-[acp] methyl ester + H2O (R10117, EC 4.2.1.59). Catalysed by 3-hydroxyacyl-[acyl-carrier-protein] dehydratase: fabZ (HYN51_13640).
5) Enoylglutaryl-[acp] methyl ester => Glutaryl-[acp] methyl ester. Enoylglutaryl-[acp] methyl ester + NADPH + H+ <=> Glutaryl-[acp] methyl ester + NADP+ (R10118, EC 1.3.1.10). Catalysed by enoyl-[acyl-carrier protein] reductase I: fabI (HYN51_01655).
6) Glutaryl-[acp] methyl ester => 3-Ketopimeloyl-[acp] methyl ester. Glutaryl-[acp] methyl ester + Malonyl-[acyl-carrier protein] <=> 3-Ketopimeloyl-[acp] methyl ester + CO2 + Acyl-carrier protein (R10119, EC 2.3.1.179, 2.3.1.41). Catalysed by 3-oxoacyl-[acyl-carrier-protein] synthase I: HYN51_04320, HYN51_10145; 3-oxoacyl-[acyl-carrier-protein] synthase II: HYN51_10130, HYN51_01855.
7) 3-Ketopimeloyl-[acp] methyl ester => 3-Hydroxypimeloyl-[acp] methyl ester. 3-Ketopimeloyl-[acp] methyl ester + NADPH + H+ <=> 3-Hydroxypimeloyl-[acp] methyl ester + NADP+ (R10120, EC 1.1.1.100). Catalysed by 3-oxoacyl-[acyl-carrier protein] reductase: HYN51_01290, HYN51_10135, HYN51_01865.
8) 3-Hydroxypimeloyl-[acp] methyl ester => Enoylpimeloyl-[acp] methyl ester. 3-Hydroxypimeloyl-[acp] methyl ester <=> Enoylpimeloyl-[acp] methyl ester + H2O (R10121, EC 4.2.1.59). Catalysed by 3-hydroxyacyl-[acyl-carrier-protein] dehydratase: fabZ.
9) Enoylpimeloyl-[acp] methyl ester => Pimeloyl-[acyl-carrier protein] methyl ester. Enoylpimeloyl-[acp] methyl ester + NADPH + H+ <=> Pimeloyl-[acyl-carrier protein] methyl ester + NADP+ (R10122, EC 1.3.1.10). Catalysed by enoyl-[acyl-carrier protein] reductase I: fabI.
10) Pimeloyl-[acyl-carrier protein] methyl ester => Pimeloyl-[acyl-carrier protein]. Pimeloyl-[acyl-carrier protein] methyl ester + H2O <=> Pimeloyl-[acyl-carrier protein] + Methanol (R09725, EC 3.1.1.85). Catalysed by pimeloyl-[acyl-carrier protein] methyl ester esterase: bioH (HYN51_08450).

[Reaction sequence 2 (genes listed for only part of it)]
1) Pimeloyl-[acyl-carrier protein] => 8-Amino-7-oxononanoate. Reaction R10124. No gene is listed for this step.
2) New starting compound: Pimeloyl-CoA => 8-Amino-7-oxononanoate. Reaction R03210. No gene is listed for this step.
3) 8-Amino-7-oxononanoate => 7,8-Diaminononanoate. S-Adenosyl-L-methionine + 8-Amino-7-oxononanoate <=> S-Adenosyl-4-methylthio-2-oxobutanoate + 7,8-Diaminononanoate (R03231, EC 2.6.1.62). Catalysed by adenosylmethionine---8-amino-7-oxononanoate aminotransferase: HYN51_15060.
4) 7,8-Diaminononanoate => Dethiobiotin. ATP + 7,8-Diaminononanoate + CO2 <=> ADP + Orthophosphate + Dethiobiotin (R03182, EC 6.3.3.3). Catalysed by dethiobiotin synthetase: HYN51_15050, HYN51_01515.
5) Dethiobiotin => Biotin. Dethiobiotin + Sulfur donor + 2 S-Adenosyl-L-methionine + 2 e- + 2 H+ <=> Biotin + 2 L-Methionine + 2 5'-Deoxyadenosine (R01078, EC 2.8.1.6). Catalysed by biotin synthase: HYN51_15055.

[Further reactions]
- 8-Amino-7-(carboxyamino)nonanoate => Dethiobiotin. 8-Amino-7-(carboxyamino)nonanoate + ATP <=> Dethiobiotin + ADP + Orthophosphate (R12934, EC 6.3.3.3). Catalysed by dethiobiotin synthetase: HYN51_15050, HYN51_01515.
- Biotin => Biotinyl-5'-AMP. ATP + Biotin <=> Diphosphate + Biotinyl-5'-AMP (R01074, EC 6.3.4.15). Catalysed by BirA family transcriptional regulator, biotin operon repressor / biotin---[acetyl-CoA-carboxylase] ligase: HYN51_11180.
- Biotinyl-5'-AMP => Holo-[carboxylase]. Biotinyl-5'-AMP + Apo-[carboxylase] <=> AMP + Holo-[carboxylase] (R05145, EC 6.3.4.15). Catalysed by BirA family transcriptional regulator, biotin operon repressor / biotin---[acetyl-CoA-carboxylase] ligase: HYN51_11180.

The pathway described above: Biotin metabolism - Limnobaculum parvum
KEGG pathway lpv00780
Class: Metabolism > Metabolism of cofactors and vitamins
